A KEGG organism pathway
Organism: Poecilia mexicana (shortfin molly) (Eukaryotes > Animals > Fishes > other Teleostei)
Genes are placed on KEGG's reference pathway by orthology. The organism may not use every step.

## Reactions
  Phosphatidylcholine => Linoleate. Phosphatidylcholine + H2O <=> 1-Acyl-sn-glycero-3-phosphocholine + Linoleate (R07064, EC 3.1.1.4). Catalysed by secretory phospholipase A2: 106906564, pla2g1b (106906565), proca1 (106907495), pla2g12a (106917508), 106921230, 106921618, 106921805, pla2g12b (106931902), pla2g10 (106933562), pla2g3 (106934018); phospholipase B1, membrane-associated: plb1 (106906585), 106911127; cytosolic phospholipase A2: pla2g4ab (106913886), pla2g4c (106917925); calcium-independent phospholipase A2: pla2g6 (106904596); HRAS-like suppressor 3: 106904304, 106906872, 106930250, 106933156.
  Linoleate => 9(10)-EpOME. Linoleate + Oxygen + NADPH + H+ <=> 9(10)-EpOME + NADP+ + H2O (R07055, EC 1.14.14.1). Catalysed by cytochrome P450 family 2 subfamily J: 106908422, 106908423, 106917754, 106917779, 106917780; cytochrome P450 family 3 subfamily A: 106904953, 106905839, 106905841, 106911665, 106912355.
  Linoleate => 12(13)-EpOME. Linoleate + Oxygen + NADPH + H+ <=> 12(13)-EpOME + NADP+ + H2O (R07056, EC 1.14.14.1). Catalysed by cytochrome P450 family 2 subfamily J: 106908422, 106908423, 106917754, 106917779, 106917780; cytochrome P450 family 3 subfamily A: 106904953, 106905839, 106905841, 106911665, 106912355.

The pathway described above: Linoleic acid metabolism - Poecilia mexicana (shortfin molly)
KEGG pathway pmei00591
Class: Metabolism > Lipid metabolism
